MapMan bin: RNA processing > RNA modification > pseudouridylation > tRNA pseudouridine synthase (Pus10)
Species: Cenchrus purpureus
Database: MapMan bin assignment (PLAZA 5.0)
Identifier: 16.5.3.5
Parent bin: RNA processing > RNA modification > pseudouridylation

Genes assigned to this bin (2):
- GWHGAORA062637
- GWHGAORA021843
